Organism: Mizugakiibacter sediminis. Proteins placed by automatic annotation (unreviewed entries).

Sub-pathway: AMP from ADP
Step 1 of 1: adenylate kinase (EC 2.7.4.3). Genes: adk (MBSD_n0460, A0A0K8QKI6)
  AMP + ATP = 2 ADP [RHEA:12973]

Pathway: AMP biosynthesis via salvage pathway (purine metabolism) in Mizugakiibacter sediminis.
